# Porphyrin metabolism - Tenacibaculum pacificus
KEGG pathway tpac00860
Organism: Tenacibaculum pacificus (Prokaryotes > Bacteria > Bacteroidota > Tenacibaculum)
Projected from a reference pathway through KEGG orthologs, so not all of it need apply to this organism.
Class: Metabolism > Metabolism of cofactors and vitamins

Cobalamin biosynthesis, cobyrinate a,c-diamide => cobalamin (module M00122, complete in this genome)
1. Cob(II)yrinate a,c diamide => Adenosyl cobyrinate a,c diamide. 2 ATP + 2 Cob(II)yrinate a,c diamide + [Reduced NADPH---hemoprotein reductase] <=> 2 Triphosphate + 2 Adenosyl cobyrinate a,c diamide + [Oxidized NADPH---hemoprotein reductase] (R12184, EC 2.5.1.17). Catalysed by cob(I)alamin adenosyltransferase: PG913_05100.
2. Adenosyl cobyrinate a,c diamide => Adenosyl cobyrinate hexaamide. Adenosyl cobyrinate a,c diamide + 4 L-Glutamine + 4 ATP + 4 H2O <=> Adenosyl cobyrinate hexaamide + 4 L-Glutamate + 4 Orthophosphate + 4 ADP (R05225, EC 6.3.5.10). Catalysed by adenosylcobyric acid synthase: PG913_05185.
3. Adenosyl cobyrinate hexaamide => Adenosyl cobinamide. ATP + Adenosyl cobyrinate hexaamide + (R)-1-Aminopropan-2-ol <=> ADP + Orthophosphate + Adenosyl cobinamide (R07302, EC 6.3.1.10). Catalysed by adenosylcobinamide-phosphate synthase: cbiB (PG913_05180).
4. Adenosyl cobinamide => Adenosyl cobinamide phosphate. Adenosyl cobinamide + ATP <=> Adenosyl cobinamide phosphate + ADP (R05221, EC 2.7.1.156). Catalysed by adenosylcobinamide kinase / adenosylcobinamide-phosphate guanylyltransferase: PG913_07480. Alternatively: Adenosyl cobinamide + GTP <=> Adenosyl cobinamide phosphate + GDP (R06558, EC 2.7.1.156). Catalysed by adenosylcobinamide kinase / adenosylcobinamide-phosphate guanylyltransferase: PG913_07480.
- Alternative to steps 3-4: Adenosyl cobyrinate hexaamide => Adenosyl cobinamide phosphate. Adenosyl cobyrinate hexaamide + D-1-Aminopropan-2-ol O-phosphate + ATP <=> Adenosyl cobinamide phosphate + ADP + Orthophosphate (R06529, EC 6.3.1.10). Catalysed by adenosylcobinamide-phosphate synthase: cbiB.
5. Adenosyl cobinamide phosphate => Adenosine-GDP-cobinamide. Adenosyl cobinamide phosphate + GTP <=> Adenosine-GDP-cobinamide + Diphosphate (R05222, EC 2.7.7.62). Catalysed by adenosylcobinamide kinase / adenosylcobinamide-phosphate guanylyltransferase: PG913_07480.
6. New starting compound: Dimethylbenzimidazole => N1-(5-Phospho-alpha-D-ribosyl)-5,6-dimethylbenzimidazole. Nicotinate D-ribonucleotide + Dimethylbenzimidazole <=> Nicotinate + N1-(5-Phospho-alpha-D-ribosyl)-5,6-dimethylbenzimidazole + H+ (R04148, EC 2.4.2.21). Catalysed by nicotinate-nucleotide--dimethylbenzimidazole phosphoribosyltransferase: cobT (PG913_07485).
7. N1-(5-Phospho-alpha-D-ribosyl)-5,6-dimethylbenzimidazole => alpha-Ribazole. N1-(5-Phospho-alpha-D-ribosyl)-5,6-dimethylbenzimidazole + H2O <=> alpha-Ribazole + Orthophosphate (R04594, EC 3.1.3.73). Catalysed by alpha-ribazole phosphatase: cobC (PG913_07500).
8. Adenosine-GDP-cobinamide + alpha-Ribazole => Cobamide coenzyme. Cobamide coenzyme + GMP <=> Adenosine-GDP-cobinamide + alpha-Ribazole (R05223, EC 2.7.8.26). Catalysed by adenosylcobinamide-GDP ribazoletransferase: PG913_07495.

Heme biosynthesis, plants and bacteria, glutamate => heme (module M00121, partly present)
1. L-Glutamate => L-Glutamyl-tRNA(Glu). tRNA(Glu) + L-Glutamate + ATP <=> L-Glutamyl-tRNA(Glu) + Diphosphate + AMP (R05578, EC 6.1.1.17). Catalysed by glutamyl-tRNA synthetase: gltX (PG913_00055).
2. L-Glutamyl-tRNA(Glu) => (S)-4-Amino-5-oxopentanoate. L-Glutamyl-tRNA(Glu) + NADPH + H+ <=> (S)-4-Amino-5-oxopentanoate + tRNA(Glu) + NADP+ (R04109, EC 1.2.1.70). Catalysed by glutamyl-tRNA reductase: hemA (PG913_07795).
3. (S)-4-Amino-5-oxopentanoate => 5-Aminolevulinate. 5-Aminolevulinate <=> (S)-4-Amino-5-oxopentanoate (R02272, EC 5.4.3.8). Catalysed by glutamate-1-semialdehyde 2,1-aminomutase: PG913_04915, hemL (PG913_07780).
4. 5-Aminolevulinate => Porphobilinogen. 2 5-Aminolevulinate <=> Porphobilinogen + 2 H2O (R00036, EC 4.2.1.24). Catalysed by porphobilinogen synthase: hemB (PG913_07785).
5. Porphobilinogen => Hydroxymethylbilane. 4 Porphobilinogen + H2O <=> Hydroxymethylbilane + 4 Ammonia (R00084, EC 2.5.1.61). Catalysed by hydroxymethylbilane synthase: hemC (PG913_07790).
6. Hydroxymethylbilane => Uroporphyrinogen III. Hydroxymethylbilane <=> Uroporphyrinogen III + H2O (R03165, EC 4.2.1.75). Catalysed by uroporphyrinogen-III synthase: PG913_00885.
7. Uroporphyrinogen III => Coproporphyrinogen III. Reaction R03197. No gene is listed for this step.
8. Coproporphyrinogen III => Protoporphyrinogen IX. Coproporphyrinogen III + 2 S-Adenosyl-L-methionine <=> Protoporphyrinogen IX + 2 CO2 + 2 L-Methionine + 2 5'-Deoxyadenosine (R06895, EC 1.3.98.3). Catalysed by oxygen-independent coproporphyrinogen III oxidase: hemN (PG913_03125).
9. Protoporphyrinogen IX => Protoporphyrin. Protoporphyrinogen IX + 3 Acceptor <=> Protoporphyrin + 3 Reduced acceptor (R12605, EC 1.3.99.-). Catalysed by protoporphyrinogen IX oxidase: PG913_07825.
10. Protoporphyrin => Heme. Protoporphyrin + Fe2+ <=> Heme + 2 H+ (R00310, EC 4.98.1.1). Catalysed by protoporphyrin/coproporphyrin ferrochelatase: hemH (PG913_07815).

Cobalamin biosynthesis, anaerobic, uroporphyrinogen III => sirohydrochlorin => cobyrinate a,c-diamide (module M00924, partly present)
1. Uroporphyrinogen III => Precorrin 2. 2 S-Adenosyl-L-methionine + Uroporphyrinogen III <=> 2 S-Adenosyl-L-homocysteine + Precorrin 2 (R03194, EC 2.1.1.107). Catalysed by uroporphyrin-III C-methyltransferase: cobA (PG913_07225).
2. Precorrin 2 => Sirohydrochlorin. Precorrin 2 + NAD+ <=> Sirohydrochlorin + NADH + H+ (R03947, EC 1.3.1.76). Catalysed by precorrin-2 dehydrogenase: PG913_07220.
3. Sirohydrochlorin => Cobalt-sirohydrochlorin. Sirohydrochlorin + Cobalt ion <=> Cobalt-sirohydrochlorin + 2 H+ (R05807, EC 4.99.1.3). Catalysed by sirohydrochlorin cobaltochelatase: PG913_05155.
4. Cobalt-sirohydrochlorin => Cobalt-factor III. Cobalt-sirohydrochlorin + S-Adenosyl-L-methionine <=> Cobalt-factor III + S-Adenosyl-L-homocysteine (R05808, EC 2.1.1.151). Catalysed by precorrin-2/cobalt-factor-2 C20-methyltransferase: cobI (PG913_05150).
5. Cobalt-factor III => Cobalt-precorrin 4. Reaction R11580. No gene is listed for this step.
6. Cobalt-precorrin 4 => Cobalt-precorrin 5A. Reaction R05810. No gene is listed for this step.
7. Cobalt-precorrin 5A => Cobalt-precorrin 5B. Reaction R07772. No gene is listed for this step.
8. Cobalt-precorrin 5B => Cobalt-precorrin 6. Cobalt-precorrin 5B + S-Adenosyl-L-methionine <=> Cobalt-precorrin 6 + S-Adenosyl-L-homocysteine (R07773, EC 2.1.1.195). Catalysed by cobalt-precorrin-5B (C1)-methyltransferase: cbiD (PG913_05120).
9. Cobalt-precorrin 6 => Cobalt-dihydro-precorrin 6. Cobalt-precorrin 6 + NADH + H+ <=> Cobalt-dihydro-precorrin 6 + NAD+ (R05812, EC 1.3.1.106). Catalysed by precorrin-6A/cobalt-precorrin-6A reductase: PG913_05125.
10. Cobalt-dihydro-precorrin 6 => Cobalt-precorrin 7. Cobalt-dihydro-precorrin 6 + S-Adenosyl-L-methionine <=> Cobalt-precorrin 7 + S-Adenosyl-L-homocysteine + CO2 (R07774, EC 2.1.1.196). Catalysed by precorrin-6B C5,15-methyltransferase / cobalt-precorrin-6B C5,C15-methyltransferase: cbiE (PG913_05135).
11. Cobalt-precorrin 7 => Cobalt-precorrin 8. Cobalt-precorrin 7 + S-Adenosyl-L-methionine <=> Cobalt-precorrin 8 + S-Adenosyl-L-homocysteine (R07775, EC 2.1.1.289). Catalysed by precorrin-6B C5,15-methyltransferase / cobalt-precorrin-6B C5,C15-methyltransferase: cbiE.
12. Cobalt-precorrin 8 => Cobyrinate. Reaction R05814. No gene is listed for this step.
13. Cobyrinate => Cob(II)yrinate a,c diamide. Cobyrinate + 2 L-Glutamine + 2 ATP + 2 H2O <=> Cob(II)yrinate a,c diamide + 2 L-Glutamate + 2 ADP + 2 Orthophosphate (R05815, EC 6.3.5.11). Catalysed by cobyrinic acid a,c-diamide synthase: PG913_05105.

Further reactions
- Precorrin 2 => Precorrin 3A. S-Adenosyl-L-methionine + Precorrin 2 <=> S-Adenosyl-L-homocysteine + Precorrin 3A + H+ (R03948, EC 2.1.1.130). Catalysed by precorrin-2/cobalt-factor-2 C20-methyltransferase: cobI.
- Precorrin 6X => Precorrin 6Y. Precorrin 6Y + NADP+ <=> Precorrin 6X + NADPH + H+ (R05150, EC 1.3.1.54). Catalysed by precorrin-6A/cobalt-precorrin-6A reductase: PG913_05125.
- Precorrin 6Y => Precorrin 8X. 2 S-Adenosyl-L-methionine + Precorrin 6Y <=> 2 S-Adenosyl-L-homocysteine + Precorrin 8X + CO2 (R05149, EC 2.1.1.132). Catalysed by precorrin-6B C5,15-methyltransferase / cobalt-precorrin-6B C5,C15-methyltransferase: cbiE.
- Hydrogenobyrinate => Hydrogenobyrinate a,c diamide. Hydrogenobyrinate + 2 L-Glutamine + 2 ATP + 2 H2O <=> Hydrogenobyrinate a,c diamide + 2 Orthophosphate + 2 L-Glutamate + 2 ADP (R05224, EC 6.3.5.9). Catalysed by cobyrinic acid a,c-diamide synthase: PG913_05105.
- Coproporphyrin III => Fe-coproporphyrin III. Fe-coproporphyrin III + 2 H+ <=> Coproporphyrin III + Fe2+ (R11329, EC 4.99.1.9). Catalysed by protoporphyrin/coproporphyrin ferrochelatase: hemH.
- Cob(I)yrinate a,c diamide => Adenosyl cobyrinate a,c diamide. Cob(I)yrinate a,c diamide + ATP <=> Adenosyl cobyrinate a,c diamide + Triphosphate (R05220, EC 2.5.1.17). Catalysed by cob(I)alamin adenosyltransferase: PG913_05100.
- Protoporphyrin => Magnesium protoporphyrin. ATP + Protoporphyrin + Magnesium cation + H2O <=> ADP + Orthophosphate + Magnesium protoporphyrin + 2 H+ (R03877, EC 6.6.1.1). Catalysed by magnesium chelatase subunit D: PG913_05110.
- Heme => Heme O. Heme + H2O + trans,trans-Farnesyl diphosphate <=> Heme O + Diphosphate (R07411, EC 2.5.1.141). Catalysed by heme o synthase: cyoE (PG913_11980).
- Heme O => Heme A. Heme O + H2O + 2 Acceptor <=> Heme A + 2 Reduced acceptor (R07412, EC 1.17.99.9). Catalysed by heme a synthase: PG913_00490.
- Cob(I)alamin => Cobamide coenzyme. ATP + Cob(I)alamin <=> Triphosphate + Cobamide coenzyme (R01492, EC 2.5.1.17). Catalysed by cob(I)alamin adenosyltransferase: PG913_05100.
- Cobinamide => Adenosyl cobinamide. ATP + Cobinamide <=> Triphosphate + Adenosyl cobinamide (R07268, EC 2.5.1.17). Catalysed by cob(I)alamin adenosyltransferase: PG913_05100.

Modules complete in this genome
- Cobalamin biosynthesis, cobyrinate a,c-diamide => cobalamin (M00122)
